Protein lipoylation via endogenous pathway in Microcebus murinus

Class: Protein modification. Proteins placed by automatic annotation (unreviewed entries).

Sub-pathway: protein N(6)-(lipoyl)lysine from octanoyl-[acyl-carrier-protein]
Step 1 of 2: lipoyl(octanoyl) transferase (EC 2.3.1.181). Genes: LIPT2 (A0A8C5Y9H4)
  octanoyl-[ACP] + L-lysyl-[protein] = N(6)-octanoyl-L-lysyl-[protein] + holo-[ACP] + H(+) [RHEA:17665]
Step 2 of 2: lipoyl synthase (EC 2.8.1.8). Genes: LIAS (A0A8C5V8Y8)
  [[Fe-S] cluster scaffold protein carrying a second [4Fe-4S](2+) cluster] + N(6)-octanoyl-L-lysyl-[protein] + 2 oxidized [2Fe-2S]-[ferredoxin] + 2 S-adenosyl-L-methionine + 4 H(+) = [[Fe-S] cluster scaffold protein] + N(6)-[(R)-dihydrolipoyl]-L-lysyl-[protein] + 4 Fe(3+) + 2 hydrogen sulfide + 2 5'-deoxyadenosine + 2 L-methionine + 2 reduced [2Fe-2S]-[ferredoxin] [RHEA:16585]
